Organism: Mus musculus (translated from human by orthology)

Regulation collected from pathway and interaction resources:
1. Mapk1 (Mitogen-activated protein kinase 1) activates [this gene product] [ACSN, Cui2007, HINT, HPRD, InnateDB, KEGG, Kinexus, Lit-BM-17, SIGNOR, Wang, iPTMnet; PMID 10601235, 11431469, 11940578, 12040186, 12697810, 12738796, 12792650, 15173823, 15187187, 15547943, 16039586, 16227978, 17052211, 17255949, 18039929, 18775330, 19091303, 19541618, 19565474, 20080742, 8226933, 8388392, 9155017, 9604935, 10922375, 32707033, 33961781, 11013076, 12897141]
2. Mapk3 (Mitogen-activated protein kinase 3) activates [this gene product] [ACSN, Cui2007, Kinexus, SIGNOR, SignaLink3, Wang; PMID 10601235, 11431469, 11940578, 12040186, 12697810, 12738796, 12792650, 15173823, 15187187, 15547943, 16039586, 16227978, 17052211, 17255949, 18039929, 18775330, 19091303, 19541618, 19565474, 20080742, 9155017, 23331499]
3. Mapk14 (Mitogen-activated protein kinase 14) activates [this gene product] [ACSN, Cui2007, HINT, HPRD, IntAct, Kinexus, Lit-BM-17, NetworKIN, SIGNOR, SPIKE, SignaLink3, Wang; PMID 11274345, 12738796, 15187187, 18039929, 10922375, 32707033, 33961781, 12897141, 20936779, 25241761, 17570479, 9155017, 23602568, 26186194, 15550948, 23331499]
4. Mapk11 (Mitogen-activated protein kinase 11) activates [this gene product] [ACSN, Cui2007, Wang; PMID 11274345, 12738796, 15187187, 18039929]
5. Mtor (Serine/threonine-protein kinase mTOR) inhibits [this gene product] [PhosphoSite, SIGNOR; PMID 32170339]
6. Signalling regulators without a cited paper, each activates [this gene product]: Ephb2 [KEGG]
7. Signalling regulators without a cited paper, each inhibits [this gene product]: Rcvrn [KEGG]
8. Ar (Androgen receptor) regulates transcription of [this gene product] [HTRIdb; PMID 20610535]
9. Esr2 (Estrogen receptor beta) induces transcription of [this gene product] [RegNetwork, TRED, TRRUST, DoRothEA confidence A; PMID 11013076]
10. Znf263 (Zinc finger protein 263) regulates transcription of [this gene product] [ENCODE-proximal, PAZAR, ReMap, DoRothEA confidence B; PMID 19887448]
11. Phosphorylation at Ser74 by Mtor [PhosphoSite, SIGNOR; PMID 32170339]
12. Phosphorylation at Thr244 by Mapk14 [KEA; PMID 17570479, 9155017]; Mapk1 [KEA; PMID 9155017]; Mapk3 [KEA; PMID 9155017]
13. Phosphorylation at Thr249 by Mapk14 [KEA; PMID 17570479, 9155017]; Mapk1 [KEA; PMID 9155017]; Mapk3 [KEA; PMID 9155017]
14. Phosphorylation at Thr379 by Mapk1 [KEA; PMID 9155017]; Mapk14 [KEA; PMID 9155017]; Mapk3 [KEA; PMID 9155017]
15. Binding partners, no direction known: Rpl7a [SPIKE; PMID 20936779]

Target: Mknk2
Identifier: Q8CDB0
Protein name: MAP kinase-interacting serine/threonine-protein kinase 2